Lipoprotein biosynthesis (N-acyl transfer) in Tichowtungia aerotolerans

Class: Protein modification. Proteins placed by automatic annotation (unreviewed entries).

Member: apolipoprotein N-acyltransferase (EC 2.3.1.269). Genes: lnt (GT409_05135, A0A6P1M204)
  N-terminal S-1,2-diacyl-sn-glyceryl-L-cysteinyl-[lipoprotein] + a glycerophospholipid = N-acyl-S-1,2-diacyl-sn-glyceryl-L-cysteinyl-[lipoprotein] + a 2-acyl-sn-glycero-3-phospholipid + H(+) [RHEA:48228]
